Lipoprotein biosynthesis (N-acyl transfer) in Geodermatophilus africanus

Class: Protein modification. Proteins placed by automatic annotation (unreviewed entries).

Member: apolipoprotein N-acyltransferase (EC 2.3.1.269). Genes: lnt (SAMN05660209_03368, A0A1H3LIU8)
  N-terminal S-1,2-diacyl-sn-glyceryl-L-cysteinyl-[lipoprotein] + a glycerophospholipid = N-acyl-S-1,2-diacyl-sn-glyceryl-L-cysteinyl-[lipoprotein] + a 2-acyl-sn-glycero-3-phospholipid + H(+) [RHEA:48228]
